AGORA2 Megamonas rupellensis DSM 19944: Glycerophospholipid metabolism
Organism: Megamonas rupellensis DSM 19944
98 reactions and 14 genes.
Reactions are grouped by the subsystem they have in other AGORA2 strains.

- 14-methyl-hexa-decanoyl-ACP + CoA <=> acyl carrier protein + fa12coa,Anteiso-C17:0 CoA Anteisoheptadecanoyl-CoA in the cytoplasm. 14-methyl-hexa-decanoyl-ACP[acyl-carrier-protein] transferase (EC 2.3.1.180), encoded by fabD [F553_RS0103810]. MetaNetX MNXR53361.
- 2-methylbutanoyl-CoA(4-) + acyl carrier protein <=> 2-methylbutanoyl-ACP,2-methylbutyryl-ACP + CoA in the cytoplasm. 2-methylbutanoyl-CoA[acyl-carrier-protein] transferase (EC 2.3.1.180), encoded by fabD [F553_RS0103810]. MetaNetX MNXR53357.
- 12-methyl-tetra-decanoyl-ACP + CoA <=> acyl carrier protein + fa4coa,Anteiso-C15:0 CoA Anteisopentadecanoyl-CoA in the cytoplasm. 12-methyl-tetra-decanoyl-ACP[acyl-carrier-protein] transferase (EC 2.3.1.180), encoded by fabD [F553_RS0103810]. MetaNetX MNXR53360.
- acyl carrier protein + isobutyryl-CoA(4-) <=> 2-methylpropionyl-ACP,isobutyryl-ACP + CoA in the cytoplasm. 2-methylpropionyl-CoA[acyl-carrier-protein] transferase (EC 2.3.1.180), encoded by fabD [F553_RS0103810]. MetaNetX MNXR53359.
- 14-methyl-pentadecanoyl-ACP + CoA <=> acyl carrier protein + fa6coa,Iso-C16:0 CoA Isohexadecanoyl-CoA in the cytoplasm. 14-methyl-pentadecanoyl-ACP[acyl-carrier-protein] transferase (EC 2.3.1.180), encoded by fabD [F553_RS0103810]. MetaNetX MNXR53365.
- 15-methyl-hexa-decanoyl-ACP + CoA <=> acyl carrier protein + fa11coa, Iso-C17:0 CoA Isoheptadecanoyl-CoA in the cytoplasm. 15-methyl-hexa-decanoyl-ACP[acyl-carrier-protein] transferase (EC 2.3.1.180), encoded by fabD [F553_RS0103810]. MetaNetX MNXR53363.
- 13-methyl-tetra-decanoyl-ACP + CoA <=> acyl carrier protein + fa3coa,Iso-C15:0 CoA Isopentadecanoyl-CoA in the cytoplasm. 13-methyl-tetra-decanoyl-ACP[acyl-carrier-protein] transferase (EC 2.3.1.180), encoded by fabD [F553_RS0103810]. MetaNetX MNXR53362.
- 12-methyl-tridecanoyl-ACP + CoA <=> acyl carrier protein + fa1coa,Iso-C14:0 CoA Isotetradecanoyl-CoA in the cytoplasm. 12-methyl-tridecanoyl-ACP[acyl-carrier-protein] transferase (EC 2.3.1.180), encoded by fabD [F553_RS0103810]. MetaNetX MNXR53364.
- acyl carrier protein + Isovaleryl-CoA <=> 3-methylbutanoyl-ACP,isovaleryl-ACP + CoA in the cytoplasm. 3-methylbutanoyl-CoA[acyl-carrier-protein] transferase (EC 2.3.1.180), encoded by fabD [F553_RS0103810]. MetaNetX MNXR53358.
- CoA + Palmitoyl-ACP (n-C16:0ACP) <=> acyl carrier protein + Palmitoyl-CoA (n-C16:0CoA) in the cytoplasm. hexadecanoyl-ACP[acyl-carrier-protein] transferase (EC 2.3.1.180), encoded by fabD [F553_RS0103810]. MetaNetX MNXR78083.
- CoA + Octadecanoyl-ACP (n-C18:0ACP) <=> acyl carrier protein + Stearoyl-CoA (n-C18:0CoA) in the cytoplasm. stearyl-ACP[acyl-carrier-protein] transferase (EC 2.3.1.180), encoded by fabD [F553_RS0103810]. MetaNetX MNXR53368.
- CoA + Myristoyl-ACP (n-C14:0ACP) <=> acyl carrier protein + Tetradecanoyl-CoA (n-C14:0CoA) in the cytoplasm. tetradecanoyl-ACP[acyl-carrier-protein] transferase (EC 2.3.1.180), encoded by fabD [F553_RS0103810]. MetaNetX MNXR53366.
- 1-tetradecanoyl-sn-glycerol 3-phosphate + Tetradecanoyl-CoA (n-C14:0CoA) => CoA + 1,2-ditetradecanoyl-sn-glycerol 3-phosphate in the cytoplasm. myristoyl-1-acylglycerol-3-phosphate O-acyltransferase (EC 2.3.1.51), encoded by F553_RS0101070. MetaNetX MNXR94333.
- CTP + H+ + 1,2-ditetradecanoyl-sn-glycerol 3-phosphate => CDP-1,2-ditetradecanoylglycerol + Diphosphate in the cytoplasm. CDP-diacylglycerol synthetase (n-C14:0) (EC 2.7.7.41), encoded by F553_RS0104760. MetaNetX MNXR82152.
- CDP-1,2-ditetradecanoylglycerol + L-serine => CMP + H+ + phosphatidylserine (ditetradecanoyl, n-C14:0) in the cytoplasm. Phosphatidylserine syntase (n-C14:0) (EC 2.7.8.8), encoded by pssA [F553_RS0106300]. MetaNetX MNXR69813.
- H+ + phosphatidylserine (ditetradecanoyl, n-C14:0) => CO2 + phosphatidylethanolamine (ditetradecanoyl, n-C14:0) in the cytoplasm. Phosphatidylserine decarboxylase (n-C14:0) (EC 4.1.1.65), encoded by F553_RS0106305. MetaNetX MNXR69802.
- 1-octadecanoyl-sn-glycerol 3-phosphate + Stearoyl-CoA (n-C18:0CoA) => CoA + 1,2-dioctadecanoyl-sn-glycerol 3-phosphate in the cytoplasm. stearoyl-1-acylglycerol-3-phosphate O-acyltransferase (EC 2.3.1.51), encoded by F553_RS0101070. MetaNetX MNXR94334.
- CTP + H+ + 1,2-dioctadecanoyl-sn-glycerol 3-phosphate => CDP-1,2-dioctadecanoylglycerol + Diphosphate in the cytoplasm. CDP-diacylglycerol synthetase (n-C18:0) (EC 2.7.7.41), encoded by F553_RS0104760. MetaNetX MNXR82154.
- CDP-1,2-dioctadecanoylglycerol + Glycerol 3-phosphate => CMP + H+ + Phosphatidylglycerophosphate (dioctadecanoyl, n-C18:0) in the cytoplasm. Phosphatidylglycerol synthase (n-C18:0) (EC 2.7.8.5), no gene assigned. MetaNetX MNXR69698.
- H2O + Phosphatidylglycerophosphate (dioctadecanoyl, n-C18:0) => Phosphatidylglycerol (dioctadecanoyl, n-C18:0) + phosphate in the cytoplasm. phosphatidylglycerol phosphate phosphatase (n-C18:0) (EC 3.1.3.27), no gene assigned. MetaNetX MNXR69686.
- 2 Phosphatidylglycerol (dioctadecanoyl, n-C18:0) <=> cardiolipin (tetraoctadecanoyl, n-C18:0) + Glycerol in the cytoplasm. stearoyl-cardiolipin synthase (EC 2.7.8.-), no gene assigned. MetaNetX MNXR80555.
- 2 Phosphatidylglycerol (14-methyl-hexadecanoyl, anteiso-C17) <=> cardiolipin (14-methyl-hexadecanoyl, anteiso-C17) + Glycerol in the cytoplasm. anteisoheptadecanoyl-cardiolipin synthase (EC 2.7.8.-), no gene assigned. MetaNetX MNXR80557.
- 2 Phosphatidylglycerol (15-methyl-hexadecanoyl, iso-C17) <=> cardiolipin (15-methyl-hexadecanoyl, iso-C17) + Glycerol in the cytoplasm. isoheptadecanoyl-cardiolipin synthase (EC 2.7.8.-), no gene assigned. MetaNetX MNXR80556.
- Glycerol + NAD+ => glycerone + H+ + NADH in the cytoplasm. Glycerol dehydrogenase (EC 1.1.1.6), encoded by F553_RS0103655 or F553_RS0101310 or F553_RS0111185. MetaNetX MNXR69172.
- ATP + glycerone => ADP + Dihydroxyacetone phosphate + H+ in the cytoplasm. dihydroxyacetone kinase (EC 2.7.1.29), encoded by dhaK [F553_RS12260]. MetaNetX MNXR1537.
- Glycerol 3-phosphate + NAD+ <=> Dihydroxyacetone phosphate + H+ + NADH in the cytoplasm. Glycerol-3-Phosphate Dehydrogenase (NAD) (EC 1.1.1.94), encoded by F553_RS0109345. MetaNetX MNXR2438.
- ATP + Glycerol => ADP + Glycerol 3-phosphate + H+ in the cytoplasm. Glycerol Kinase (EC 2.7.1.30), no gene assigned. Rhea 21647; KEGG R00847; MetaNetX MNXR100348.
- Dodecanoyl-ACP (n-C12:0ACP) + Glycerol 3-phosphate => 1-acyl-sn-glycerol 3-phosphate(2-) + acyl carrier protein in the cytoplasm. glycerol-3-phosphate acyltransferase (C12:0) (EC 2.3.1.15), encoded by plsX [F553_RS0103825] and plsY [F553_RS0101095]. MetaNetX MNXR55513.
- 1-acyl-sn-glycerol 3-phosphate(2-) + Dodecanoyl-ACP (n-C12:0ACP) => acyl carrier protein + 1,2-didodecanoyl-sn-glycerol 3-phosphate in the cytoplasm. 1-tetradecanoyl-sn-glycerol 3-phosphate O-acyltransferase (n-C12:0) (EC 2.3.1.51), encoded by F553_RS0101070. MetaNetX MNXR68311.
- CTP + H+ + 1,2-didodecanoyl-sn-glycerol 3-phosphate => CDP-1,2-didodecanoylglycerol + Diphosphate in the cytoplasm. CDP-diacylglycerol synthetase (n-C12:0) (EC 2.7.7.41), encoded by F553_RS0104760. MetaNetX MNXR68647.
- CDP-1,2-didodecanoylglycerol + L-serine => CMP + H+ + phosphatidylserine (didodecanoyl, n-C12:0) in the cytoplasm. Phosphatidylserine syntase (n-C12:0) (EC 2.7.8.8), encoded by pssA [F553_RS0106300]. MetaNetX MNXR69812.
- H+ + phosphatidylserine (didodecanoyl, n-C12:0) => CO2 + phosphatidylethanolamine (didodecanoyl, n-C12:0) in the cytoplasm. Phosphatidylserine decarboxylase (n-C12:0) (EC 4.1.1.65), encoded by F553_RS0106305. MetaNetX MNXR84034.
- Glycerol 3-phosphate + Myristoyl-ACP (n-C14:0ACP) => 1-tetradecanoyl-sn-glycerol 3-phosphate + acyl carrier protein in the cytoplasm. glycerol-3-phosphate acyltransferase (C14:0) (EC 2.3.1.15), encoded by plsX [F553_RS0103825] and plsY [F553_RS0101095]. MetaNetX MNXR69065.
- 1-tetradecanoyl-sn-glycerol 3-phosphate + Myristoyl-ACP (n-C14:0ACP) => acyl carrier protein + 1,2-ditetradecanoyl-sn-glycerol 3-phosphate in the cytoplasm. 1-tetradecanoyl-sn-glycerol 3-phosphate O-acyltransferase (n-C14:0) (EC 2.3.1.51), encoded by F553_RS0101070. MetaNetX MNXR81582.
- Glycerol 3-phosphate + cis-tetradec-7-enoyl-[acyl-carrier protein] (n-C14:1) => 1-tetradec-7-enoyl-sn-glycerol 3-phosphate + acyl carrier protein in the cytoplasm. glycerol-3-phosphate acyltransferase (C14:1) (EC 2.3.1.15), encoded by plsY [F553_RS0101095] and plsX [F553_RS0103825]. MetaNetX MNXR69066.
- 1-tetradec-7-enoyl-sn-glycerol 3-phosphate + cis-tetradec-7-enoyl-[acyl-carrier protein] (n-C14:1) => acyl carrier protein + 1,2-ditetradec-7-enoyl-sn-glycerol 3-phosphate in the cytoplasm. 1-tetradec-7-enoyl-sn-glycerol 3-phosphate O-acyltransferase (n-C14:1) (EC 2.3.1.51), encoded by F553_RS0101070. MetaNetX MNXR68313.
- CTP + H+ + 1,2-ditetradec-7-enoyl-sn-glycerol 3-phosphate => CDP-1,2-ditetradec-7-enoylglycerol + Diphosphate in the cytoplasm. CDP-diacylglycerol synthetase (n-C14:1) (EC 2.7.7.41), encoded by F553_RS0104760. MetaNetX MNXR68649.
- CDP-1,2-ditetradec-7-enoylglycerol + L-serine => CMP + H+ + phosphatidylserine (ditetradec-7-enoyl, n-C14:1) in the cytoplasm. Phosphatidylserine syntase (n-C14:1) (EC 2.7.8.8), encoded by pssA [F553_RS0106300]. MetaNetX MNXR69814.
- H+ + phosphatidylserine (ditetradec-7-enoyl, n-C14:1) => CO2 + phosphatidylethanolamine (ditetradec-7-enoyl, n-C14:1) in the cytoplasm. Phosphatidylserine decarboxylase (n-C14:1) (EC 4.1.1.65), encoded by F553_RS0106305. MetaNetX MNXR94266.
- Glycerol 3-phosphate + Palmitoyl-ACP (n-C16:0ACP) => 1-hexadecanoyl-sn-glycerol 3-phosphate + acyl carrier protein in the cytoplasm. glycerol-3-phosphate acyltransferase (C16:0) (EC 2.3.1.15), encoded by plsY [F553_RS0101095] and plsX [F553_RS0103825]. MetaNetX MNXR69067.
- 1-hexadecanoyl-sn-glycerol 3-phosphate + Palmitoyl-CoA (n-C16:0CoA) => CoA + 1,2-dihexadecanoyl-sn-glycerol 3-phosphate in the cytoplasm. palmitoyl-1-acylglycerol-3-phosphate O-acyltransferase (EC 2.3.1.51), encoded by F553_RS0101070. MetaNetX MNXR94332.
- CTP + H+ + 1,2-dihexadecanoyl-sn-glycerol 3-phosphate => CDP-1,2-dihexadecanoylglycerol + Diphosphate in the cytoplasm. CDP-diacylglycerol synthetase (n-C16:0) (EC 2.7.7.41), encoded by F553_RS0104760. MetaNetX MNXR82153.
- CDP-1,2-dihexadecanoylglycerol + L-serine => CMP + H+ + phosphatidylserine (dihexadecanoyl, n-C16:0) in the cytoplasm. Phosphatidylserine syntase (n-C16:0) (EC 2.7.8.8), encoded by pssA [F553_RS0106300]. MetaNetX MNXR69815.
- H+ + phosphatidylserine (dihexadecanoyl, n-C16:0) => CO2 + phosphatidylethanolamine (dihexadecanoyl, n-C16:0) in the cytoplasm. Phosphatidylserine decarboxylase (n-C16:0) (EC 4.1.1.65), encoded by F553_RS0106305. MetaNetX MNXR69804.
- 1-hexadecanoyl-sn-glycerol 3-phosphate + Palmitoyl-ACP (n-C16:0ACP) => acyl carrier protein + 1,2-dihexadecanoyl-sn-glycerol 3-phosphate in the cytoplasm. 1-hexadecanoyl-sn-glycerol 3-phosphate O-acyltransferase (n-C16:0) (EC 2.3.1.51), encoded by F553_RS0101070. MetaNetX MNXR81583.
- Glycerol 3-phosphate + cis-hexadec-9-enoyl-[acyl-carrier protein] (n-C16:1) => 1-hexadec-9-enoyl-sn-glycerol 3-phosphate + acyl carrier protein in the cytoplasm. glycerol-3-phosphate acyltransferase (C16:1) (EC 2.3.1.15), encoded by plsY [F553_RS0101095] and plsX [F553_RS0103825]. MetaNetX MNXR82925.
- 1-hexadec-9-enoyl-sn-glycerol 3-phosphate + cis-hexadec-9-enoyl-[acyl-carrier protein] (n-C16:1) => acyl carrier protein + 1,2-dihexadec-9-enoyl-sn-glycerol 3-phosphate in the cytoplasm. 1-hexadec-7-enoyl-sn-glycerol 3-phosphate O-acyltransferase (n-C16:1) (EC 2.3.1.51), encoded by F553_RS0101070. MetaNetX MNXR81585.
- CTP + H+ + 1,2-dihexadec-9-enoyl-sn-glycerol 3-phosphate => CDP-1,2-dihexadec-9-enoylglycerol + Diphosphate in the cytoplasm. CDP-diacylglycerol synthetase (n-C16:1) (EC 2.7.7.41), encoded by F553_RS0104760. MetaNetX MNXR68652.
- CDP-1,2-dihexadec-9-enoylglycerol + L-serine => CMP + H+ + phosphatidylserine (dihexadec-9-enoyl, n-C16:1) in the cytoplasm. Phosphatidylserine syntase (n-C16:1) (EC 2.7.8.8), encoded by pssA [F553_RS0106300]. MetaNetX MNXR69816.
- H+ + phosphatidylserine (dihexadec-9-enoyl, n-C16:1) => CO2 + phosphatidylethanolamine (dihexadec-9enoyl, n-C16:1) in the cytoplasm. Phosphatidylserine decarboxylase (n-C16:1) (EC 4.1.1.65), encoded by F553_RS0106305. MetaNetX MNXR84036.
- Glycerol 3-phosphate + Octadecanoyl-ACP (n-C18:0ACP) => 1-octadecanoyl-sn-glycerol 3-phosphate + acyl carrier protein in the cytoplasm. glycerol-3-phosphate acyltransferase (C18:0) (EC 2.3.1.15), encoded by plsY [F553_RS0101095] and plsX [F553_RS0103825]. MetaNetX MNXR82926.
- 1-octadecanoyl-sn-glycerol 3-phosphate + Octadecanoyl-ACP (n-C18:0ACP) => acyl carrier protein + 1,2-dioctadecanoyl-sn-glycerol 3-phosphate in the cytoplasm. 1-octadecanoyl-sn-glycerol 3-phosphate O-acyltransferase (n-C18:0) (EC 2.3.1.51), encoded by F553_RS0101070. MetaNetX MNXR81586.
- Glycerol 3-phosphate + cis-octadec-11-enoyl-[acyl-carrier protein] (n-C18:1) => 1-octadec-11-enoyl-sn-glycerol 3-phosphate + acyl carrier protein in the cytoplasm. glycerol-3-phosphate acyltransferase (C18:1) (EC 2.3.1.15), encoded by plsX [F553_RS0103825] and plsY [F553_RS0101095]. MetaNetX MNXR82928.
- 1-octadec-11-enoyl-sn-glycerol 3-phosphate + cis-octadec-11-enoyl-[acyl-carrier protein] (n-C18:1) => acyl carrier protein + 1,2-dioctadec-11-enoyl-sn-glycerol 3-phosphate in the cytoplasm. 1-octadec-7-enoyl-sn-glycerol 3-phosphate O-acyltransferase (n-C18:1) (EC 2.3.1.51), encoded by F553_RS0101070. MetaNetX MNXR81588.
- CTP + H+ + 1,2-dioctadec-11-enoyl-sn-glycerol 3-phosphate => CDP-1,2-dioctadec-11-enoylglycerol + Diphosphate in the cytoplasm. CDP-diacylglycerol synthetase (n-C18:1) (EC 2.7.7.41), encoded by F553_RS0104760. MetaNetX MNXR68654.
- CDP-1,2-dioctadec-11-enoylglycerol + L-serine => CMP + H+ + phosphatidylserine (dioctadec-11-enoyl, n-C18:1) in the cytoplasm. Phosphatidylserine syntase (n-C18:1) (EC 2.7.8.8), encoded by pssA [F553_RS0106300]. MetaNetX MNXR69818.
- H+ + phosphatidylserine (dioctadec-11-enoyl, n-C18:1) => CO2 + phosphatidylethanolamine (dioctadec-11-enoyl, n-C18:1) in the cytoplasm. Phosphatidylserine decarboxylase (n-C18:1) (EC 4.1.1.65), encoded by F553_RS0106305. MetaNetX MNXR69807.
- fa4coa,Anteiso-C15:0 CoA Anteisopentadecanoyl-CoA + Glycerol 3-phosphate + H+ => 1-anteisopentadecanoyl-sn-glycerol 3-phosphate (12-methyl-tetradecanoyl, anteiso-C15) + CoA in the cytoplasm. anteisopentadecanoyl-glycerol-3-phosphate O-acyltransferase (EC 2.3.1.15), encoded by plsX [F553_RS0103825] and plsY [F553_RS0101095]. MetaNetX MNXR28666.
- 1-anteisopentadecanoyl-sn-glycerol 3-phosphate (12-methyl-tetradecanoyl, anteiso-C15) + fa4coa,Anteiso-C15:0 CoA Anteisopentadecanoyl-CoA => CoA + H+ + 1,2-dianteisopentadecanoyl-sn-glycerol 3-phosphate (12-methyl-tetradecanoyl, anteiso-C15) in the cytoplasm. anteisopentadecanoyl-1-acylglycerol-3-phosphate O-acyltransferase (EC 2.3.1.51), encoded by F553_RS0101070. MetaNetX MNXR28675.
- CTP + H+ + 1,2-dianteisopentadecanoyl-sn-glycerol 3-phosphate (12-methyl-tetradecanoyl, anteiso-C15) => CDP-1,2-dianteisopentadecanoylglycerol (12-methyl-tetradecanoyl, anteiso-C15) + Diphosphate in the cytoplasm. anteisopentadecanoyl-phosphatidate cytidylyltransferase (EC 2.7.7.41), encoded by F553_RS0104760. MetaNetX MNXR80505.
- CDP-1,2-dianteisopentadecanoylglycerol (12-methyl-tetradecanoyl, anteiso-C15) + L-serine => CMP + H+ + Phosphatidylserine (12-methyl-tetradecanoyl, anteiso-C15) in the cytoplasm. anteisopentadecanoyl-CDPdiacylglycerol-serine O-phosphatidyltransferase (EC 2.7.8.8), encoded by pssA [F553_RS0106300]. MetaNetX MNXR28687.
- H+ + Phosphatidylserine (12-methyl-tetradecanoyl, anteiso-C15) => CO2 + Phosphatidylethanolamine (12-methyl-tetradecanoyl, anteiso-C15) in the cytoplasm. anteisopentadecanoyl-phosphatidylserine decarboxylase (EC 4.1.1.65), encoded by F553_RS0106305. MetaNetX MNXR28693.
- fa12coa,Anteiso-C17:0 CoA Anteisoheptadecanoyl-CoA + Glycerol 3-phosphate => 1-anteisoheptadecanoyl-sn-glycerol 3-phosphate (14-methyl-hexadecanoyl, anteiso-C17) + CoA in the cytoplasm. anteisoheptadecanoyl-glycerol-3-phosphate O-acyltransferase (EC 2.3.1.15), encoded by plsY [F553_RS0101095] and plsX [F553_RS0103825]. MetaNetX MNXR28663.
- 1-anteisoheptadecanoyl-sn-glycerol 3-phosphate (14-methyl-hexadecanoyl, anteiso-C17) + fa12coa,Anteiso-C17:0 CoA Anteisoheptadecanoyl-CoA => CoA + 1,2-dianteisoheptadecanoyl-sn-glycerol 3-phosphate (14-methyl-hexadecanoyl, anteiso-C17) in the cytoplasm. anteisoheptadecanoyl-1-acylglycerol-3-phosphate O-acyltransferase (EC 2.3.1.51), encoded by F553_RS0101070. MetaNetX MNXR28671.
- CTP + H+ + 1,2-dianteisoheptadecanoyl-sn-glycerol 3-phosphate (14-methyl-hexadecanoyl, anteiso-C17) => CDP-1,2-dianteisoheptadecanoylglycerol (14-methyl-hexadecanoyl, anteiso-C17) + Diphosphate in the cytoplasm. anteisoheptadecanoyl-phosphatidate cytidylyltransferase (EC 2.7.7.41), encoded by F553_RS0104760. MetaNetX MNXR80502.
- CDP-1,2-dianteisoheptadecanoylglycerol (14-methyl-hexadecanoyl, anteiso-C17) + Glycerol 3-phosphate => CMP + H+ + Phosphatidylglycerophosphate (14-methyl-hexadecanoyl, anteiso-C17) in the cytoplasm. anteisoheptadecanoyl-CDPdiacylglycerolsn-glycerol-3-phosphate 3-phosphatidyltransferase (EC 2.7.8.5), no gene assigned. MetaNetX MNXR28717.
- H2O + Phosphatidylglycerophosphate (14-methyl-hexadecanoyl, anteiso-C17) => Phosphatidylglycerol (14-methyl-hexadecanoyl, anteiso-C17) + phosphate in the cytoplasm. anteisoheptadecanoyl-Phosphatidylglycerophosphate phosphohydrolase (EC 3.1.3.27), no gene assigned. MetaNetX MNXR28723.
- CDP-1,2-dianteisoheptadecanoylglycerol (14-methyl-hexadecanoyl, anteiso-C17) + L-serine => CMP + H+ + Phosphatidylserine (14-methyl-hexadecanoyl, anteiso-C17) in the cytoplasm. anteisoheptadecanoyl-CDPdiacylglycerol-serine O-phosphatidyltransferase (EC 2.7.8.8), encoded by pssA [F553_RS0106300]. MetaNetX MNXR28684.
- H+ + Phosphatidylserine (14-methyl-hexadecanoyl, anteiso-C17) => CO2 + Phosphatidylethanolamine (14-methyl-hexadecanoyl, anteiso-C17) in the cytoplasm. anteisoheptadecanoyl-phosphatidylserine decarboxylase (EC 4.1.1.65), encoded by F553_RS0106305. MetaNetX MNXR28690.
- Glycerol 3-phosphate + H+ + fa1coa,Iso-C14:0 CoA Isotetradecanoyl-CoA => 1-isotetradecanoyl-sn-glycerol 3-phosphate (12-methyl-tridecanoyl, iso-C14) + CoA in the cytoplasm. isotetradecanoyl-glycerol-3-phosphate O-acyltransferase (EC 2.3.1.15), encoded by plsX [F553_RS0103825] and plsY [F553_RS0101095]. MetaNetX MNXR28664.
- 1-isotetradecanoyl-sn-glycerol 3-phosphate (12-methyl-tridecanoyl, iso-C14) + fa1coa,Iso-C14:0 CoA Isotetradecanoyl-CoA => CoA + H+ + 1,2-diisotetradecanoyl-sn-glycerol 3-phosphate (12-methyl-tridecanoyl, iso-C14) in the cytoplasm. isotetradecanoyl-1-acylglycerol-3-phosphate O-acyltransferase (EC 2.3.1.51), encoded by F553_RS0101070. MetaNetX MNXR28673.
- CTP + H+ + 1,2-diisotetradecanoyl-sn-glycerol 3-phosphate (12-methyl-tridecanoyl, iso-C14) => CDP-1,2-diisotetradecanoylglycerol (12-methyl-tridecanoyl, iso-C14) + Diphosphate in the cytoplasm. isotetradecanoyl-phosphatidate cytidylyltransferase (EC 2.7.7.41), encoded by F553_RS0104760. MetaNetX MNXR80503.
- CDP-1,2-diisotetradecanoylglycerol (12-methyl-tridecanoyl, iso-C14) + L-serine => CMP + H+ + Phosphatidylserine (12-methyl-tridecanoyl, iso-C14) in the cytoplasm. isotetradecanoyl-CDPdiacylglycerol-serine O-phosphatidyltransferase (EC 2.7.8.8), encoded by pssA [F553_RS0106300]. MetaNetX MNXR28685.
- H+ + Phosphatidylserine (12-methyl-tridecanoyl, iso-C14) => CO2 + Phosphatidylethanolamine (12-methyl-tridecanoyl, iso-C14) in the cytoplasm. isotetradecanoyl-phosphatidylserine decarboxylase (EC 4.1.1.65), encoded by F553_RS0106305. MetaNetX MNXR28691.
- Glycerol 3-phosphate + H+ + fa3coa,Iso-C15:0 CoA Isopentadecanoyl-CoA => 1-isopentadecanoyl-sn-glycerol 3-phosphate (13-methyl-tetradecanoyl, iso-C15) + CoA in the cytoplasm. isopentadecanoyl-glycerol-3-phosphate O-acyltransferase (EC 2.3.1.15), encoded by plsX [F553_RS0103825] and plsY [F553_RS0101095]. MetaNetX MNXR28665.
- 1-isopentadecanoyl-sn-glycerol 3-phosphate (13-methyl-tetradecanoyl, iso-C15) + fa3coa,Iso-C15:0 CoA Isopentadecanoyl-CoA => CoA + H+ + 1,2-diisopentadecanoyl-sn-glycerol 3-phosphate (13-methyl-tetradecanoyl, iso-C15) in the cytoplasm. isopentadecanoyl-1-acylglycerol-3-phosphate O-acyltransferase (EC 2.3.1.51), encoded by F553_RS0101070. MetaNetX MNXR28674.
- CTP + H+ + 1,2-diisopentadecanoyl-sn-glycerol 3-phosphate (13-methyl-tetradecanoyl, iso-C15) => CDP-1,2-diisopentadecanoylglycerol (13-methyl-tetradecanoyl, iso-C15) + Diphosphate in the cytoplasm. isopentadecanoyl-phosphatidate cytidylyltransferase (EC 2.7.7.41), encoded by F553_RS0104760. MetaNetX MNXR80504.
- CDP-1,2-diisopentadecanoylglycerol (13-methyl-tetradecanoyl, iso-C15) + L-serine => CMP + H+ + Phosphatidylserine (13-methyl-tetradecanoyl, iso-C15) in the cytoplasm. isopentadecanoyl-CDPdiacylglycerol-serine O-phosphatidyltransferase (EC 2.7.8.8), encoded by pssA [F553_RS0106300]. MetaNetX MNXR28686.
- H+ + Phosphatidylserine (13-methyl-tetradecanoyl, iso-C15) => CO2 + Phosphatidylethanolamine (13-methyl-tetradecanoyl, iso-C15) in the cytoplasm. isopentadecanoyl-phosphatidylserine decarboxylase (EC 4.1.1.65), encoded by F553_RS0106305. MetaNetX MNXR28692.
- Glycerol 3-phosphate + H+ + fa6coa,Iso-C16:0 CoA Isohexadecanoyl-CoA => 1-isohexadecanoyl-sn-glycerol 3-phosphate (14-methyl-pentadecanoyl, iso-C16) + CoA in the cytoplasm. isohexadecanoyl-glycerol-3-phosphate O-acyltransferase (EC 2.3.1.15), encoded by plsX [F553_RS0103825] and plsY [F553_RS0101095]. MetaNetX MNXR28667.
- 1-isohexadecanoyl-sn-glycerol 3-phosphate (14-methyl-pentadecanoyl, iso-C16) + fa6coa,Iso-C16:0 CoA Isohexadecanoyl-CoA => CoA + H+ + 1,2-diisohexadecanoyl-sn-glycerol 3-phosphate (14-methyl-pentadecanoyl, iso-C16) in the cytoplasm. isohexadecanoyl-1-acylglycerol-3-phosphate O-acyltransferase (EC 2.3.1.51), encoded by F553_RS0101070. MetaNetX MNXR28676.
- CTP + H+ + 1,2-diisohexadecanoyl-sn-glycerol 3-phosphate (14-methyl-pentadecanoyl, iso-C16) => CDP-1,2-diisohexadecanoylglycerol (14-methyl-pentadecanoyl, iso-C16) + Diphosphate in the cytoplasm. isohexadecanoyl-phosphatidate cytidylyltransferase (EC 2.7.7.41), encoded by F553_RS0104760. MetaNetX MNXR80506.
- CDP-1,2-diisohexadecanoylglycerol (14-methyl-pentadecanoyl, iso-C16) + L-serine => CMP + H+ + Phosphatidylserine (14-methyl-pentadecanoyl, iso-C16) in the cytoplasm. isohexadecanoyl-CDPdiacylglycerol-serine O-phosphatidyltransferase (EC 2.7.8.8), encoded by pssA [F553_RS0106300]. MetaNetX MNXR28688.
- H+ + Phosphatidylserine (14-methyl-pentadecanoyl, iso-C16) => CO2 + Phosphatidylethanolamine (14-methyl-pentadecanoyl, iso-C16) in the cytoplasm. isohexadecanoyl-phosphatidylserine decarboxylase (EC 4.1.1.65), encoded by F553_RS0106305. MetaNetX MNXR28694.
- Glycerol 3-phosphate + fa11coa, Iso-C17:0 CoA Isoheptadecanoyl-CoA => 1-isoheptadecanoyl-sn-glycerol 3-phosphate (15-methyl-hexadecanoyl, iso-C17) + CoA in the cytoplasm. isoheptadecanoyl-glycerol-3-phosphate O-acyltransferase (EC 2.3.1.15), encoded by plsX [F553_RS0103825] and plsY [F553_RS0101095]. MetaNetX MNXR28662.
- 1-isoheptadecanoyl-sn-glycerol 3-phosphate (15-methyl-hexadecanoyl, iso-C17) + fa11coa, Iso-C17:0 CoA Isoheptadecanoyl-CoA => CoA + 1,2-diisoheptadecanoyl-sn-glycerol 3-phosphate (15-methyl-hexadecanoyl, iso-C17) in the cytoplasm. isoheptadecanoyl-1-acylglycerol-3-phosphate O-acyltransferase (EC 2.3.1.51), encoded by F553_RS0101070. MetaNetX MNXR28672.
- CTP + H+ + 1,2-diisoheptadecanoyl-sn-glycerol 3-phosphate (15-methyl-hexadecanoyl, iso-C17) => CDP-1,2-diisoheptadecanoylglycerol (15-methyl-hexadecanoyl, iso-C17) + Diphosphate in the cytoplasm. isoheptadecanoyl-phosphatidate cytidylyltransferase (EC 2.7.7.41), encoded by F553_RS0104760. MetaNetX MNXR80501.
- CDP-1,2-diisoheptadecanoylglycerol (15-methyl-hexadecanoyl, iso-C17) + Glycerol 3-phosphate => CMP + H+ + Phosphatidylglycerophosphate (15-methyl-hexadecanoyl, iso-C17) in the cytoplasm. isoheptadecanoyl-CDPdiacylglycerolsn-glycerol-3-phosphate 3-phosphatidyltransferase (EC 2.7.8.5), no gene assigned. MetaNetX MNXR28716.
- H2O + Phosphatidylglycerophosphate (15-methyl-hexadecanoyl, iso-C17) => Phosphatidylglycerol (15-methyl-hexadecanoyl, iso-C17) + phosphate in the cytoplasm. isoheptadecanoyl-Phosphatidylglycerophosphate phosphohydrolase (EC 3.1.3.27), no gene assigned. MetaNetX MNXR28722.
- CDP-1,2-diisoheptadecanoylglycerol (15-methyl-hexadecanoyl, iso-C17) + L-serine => CMP + H+ + Phosphatidylserine (15-methyl-hexadecanoyl, iso-C17) in the cytoplasm. isoheptadecanoyl-CDPdiacylglycerol-serine O-phosphatidyltransferase (EC 2.7.8.8), encoded by pssA [F553_RS0106300]. MetaNetX MNXR28683.
- H+ + Phosphatidylserine (15-methyl-hexadecanoyl, iso-C17) => CO2 + Phosphatidylethanolamine (15-methyl-hexadecanoyl, iso-C17) in the cytoplasm. isoheptadecanoyl-phosphatidylserine decarboxylase (EC 4.1.1.65), encoded by F553_RS0106305. MetaNetX MNXR28689.
- Glycerol 3-phosphate + NADP+ => Dihydroxyacetone phosphate + H+ + NADPH in the cytoplasm. glycerol-3-phosphate dehydrogenase (NADP) (EC 1.1.1.94), encoded by F553_RS0109345. Rhea 11099; KEGG R00844; MetaNetX MNXR99877.
- CDP-1,2-dioctadecanoylglycerol + L-serine => CMP + H+ + phosphatidylserine (dioctadecanoyl, n-C18:0) in the cytoplasm. Phosphatidylserine syntase (n-C18:0) (EC 2.7.8.8), encoded by pssA [F553_RS0106300]. MetaNetX MNXR69817.
- H+ + phosphatidylserine (dioctadecanoyl, n-C18:0) => CO2 + phosphatidylethanolamine (dioctadecanoyl, n-C18:0) in the cytoplasm. Phosphatidylserine decarboxylase (n-C18:0) (EC 4.1.1.65), encoded by F553_RS0106305. MetaNetX MNXR69806.
- ATP + CoA + Pimelate => AMP + Pimeloyl-CoA + Diphosphate in the cytoplasm. 6-carboxyhexanoate-CoA ligase (EC 6.2.1.14), encoded by F553_RS0101350. MetaNetX MNXR1141.
- sn-Glycero-3-phosphocholine + H2O => Choline + Glycerol 3-phosphate + H+ in the cytoplasm. Glycerophosphodiester Phosphodiesterase (Glycerophosphocholine) (EC 3.1.4.2, 3.1.4.46), encoded by F553_RS0108880. Rhea 16064; KEGG R01030; MetaNetX MNXR100410.
- sn-Glycero-3-phosphoethanolamine + H2O => Ethanolamine + Glycerol 3-phosphate + H+ in the cytoplasm. Glycerophosphodiester phosphodiesterase (Glycerophosphoethanolamine) (EC 3.1.4.46), encoded by F553_RS0108880. MetaNetX MNXR2803.
- Glycerophosphoglycerol + H2O => Glycerol 3-phosphate + Glycerol + H+ in the cytoplasm. Glycerophosphodiester phosphodiesterase (Glycerophosphoglycerol) (EC 3.1.4.46), encoded by F553_RS0108880. MetaNetX MNXR69183.